One subsystem of EMBL GEMs Carnobacterium mobile DSM 4848 MT37L, a genome-scale metabolic model of Carnobacterium mobile DSM 4848 MT37L: 5 reactions and 1 gene.
The model file names no subsystems; reactions are grouped by the subsystem or pathway that their identifiers have in BiGG, VMH, KEGG or MetaCyc, so a group may be only a fragment of its pathway.

reaction | equation | compartment | EC | gene rule | PMID
Dehydroshikimate dehydratase | 3-Dehydroshikimate => H2O + 3,4-Dihydroxybenzoate | cytosol | 4.2.1.118 | - | -
Protocatechuate 3 4 dioxygenase | O2 + 3,4-Dihydroxybenzoate => 2 H+ + Cis,cis-Butadiene-1,2,4-tricarboxylate | cytosol | 1.13.11.3 | - | -
MUCCY kt | H+ + Cis,cis-Butadiene-1,2,4-tricarboxylate => 4-Carboxymuconolactone | cytosol | 5.5.1.2 | - | -
3-oxoadipate enol-lactone hydrolase | H2O + 5-Oxo-4,5-dihydrofuran-2-acetate => H+ + 3-Oxoadipate | cytosol | 3.1.1.24 | WP_051929684.1 | -
3-oxoadipate CoA-transferase | Succinyl-CoA + 3-Oxoadipate => 3-Oxoadipyl-CoA + Succinate | cytosol | 2.8.3.6 | - | -

Subsystem: Aromatic Compounds Degradation, B Ketoadipate pathway